EMBL GEMs Nocardia arizonensis W9405: Polyprenyl Metabolism
Organism: Nocardia arizonensis W9405
4 reactions and 1 gene.
The model file names no subsystems; reactions are grouped by the subsystem or pathway that their identifiers have in BiGG, VMH, KEGG or MetaCyc, so a group may be only a fragment of its pathway.

- Farnesyl diphosphate + 7 Isopentenyl diphosphate → 7 Diphosphate + (E,E,E,E,E,E,E,Z,Z) Decaprenyl diphosphate in the cytosol. DCPDPS, no gene assigned.
- Isopentenyl diphosphate + (E,E,E,E,E,E,E,Z,Z) Decaprenyl diphosphate → Diphosphate + Undecaprenyl diphosphate in the cytosol. UDPDPS2, encoded by WP_054813619.1.
- Farnesyl diphosphate + 7 Isopentenyl diphosphate → 7 Diphosphate + All trans Decaprenyl diphosphate in the cytosol. Decaprenyl synthase (EC 2.5.1.91), no gene assigned.
- Isopentenyl diphosphate + All trans Decaprenyl diphosphate → Diphosphate + Undecaprenyl diphosphate in the cytosol. Undecaprenyl-diphosphate synthase, encoded by WP_054813619.1.